Fatty acid biosynthesis in Corynebacterium crudilactis

Class: Lipid metabolism. Proteins placed by automatic annotation (unreviewed entries).

Other members. Genes: acpP (ccrud_09930, A0A172QUV8)
